Target: A6J615
Organism: Rattus norvegicus (translated from human by orthology)
Evidence: text mining, prediction, high-throughput screens or automatic expansion of pathway diagrams; not curated as such by hand
Identifier: A6J615

Text-mined or predicted regulation:
Transcription factors without a cited paper, each regulates transcription of A6J615: A0A8I5ZMQ8, Zfp263 [ENCODE-proximal, PAZAR, DoRothEA confidence D]; A6IHU9, Egr1 [PAZAR, DoRothEA confidence D]; Rad21 [ENCODE-proximal]